Protein export - Bizionia sp. M204
KEGG pathway bia03060
Organism: Bizionia sp. M204 (Prokaryotes > Bacteria > Bacteroidota > Bizionia)
Genes are placed on KEGG's reference pathway by orthology. The organism may not use every step.
Class: Genetic Information Processing > Folding, sorting and degradation

[Genes]
  secY (GMA17_00810): preprotein translocase subunit SecY [K03076]
  secE (GMA17_08705): preprotein translocase subunit SecE [K03073]
  secG (GMA17_00395): preprotein translocase subunit SecG [K03075]
  GMA17_01290: protein translocase subunit SecDF [K12257]
  yajC (GMA17_07860): preprotein translocase subunit YajC [K03210]
  yidC (GMA17_08315): membrane protein insertase YidC [K03217]
  secA (GMA17_08210): preprotein translocase subunit SecA [K03070; EC 7.4.2.8]
  GMA17_01190: signal recognition particle protein [K03106; EC 3.6.5.4]
  ffs (GMA17_02630): signal recognition particle sRNA small type [K01983]
  ftsY (GMA17_08375): signal recognition particle-docking protein FtsY [K03110]
  GMA17_09835: twin-arginine translocase TatA/TatE family subunit [K03116]
  tatA (GMA17_12915): twin-arginine translocase TatA/TatE family subunit [K03116]
  lepB (GMA17_07635): signal peptidase I [K03100; EC 3.4.21.89]
  lspA (GMA17_00030): signal peptidase II [K03101; EC 3.4.23.36]
  GMA17_11950: lipoprotein signal peptidase [K03101; EC 3.4.23.36]
